# Biosynthesis of unsaturated fatty acids - Kosakonia cowanii
KEGG pathway kco01040
Organism: Kosakonia cowanii (Prokaryotes > Bacteria > Enterobacteria > Kosakonia)
Genes are placed on KEGG's reference pathway by orthology. The organism may not use every step.
Class: Metabolism > Lipid metabolism

Reactions:
  Palmitoyl-CoA => Hexadecanoic acid. Palmitoyl-CoA + H2O <=> CoA + Hexadecanoic acid (R01274, EC 3.1.2.2, 3.1.2.20, 3.1.2.-). Catalysed by acyl-CoA thioesterase I: BWI95_11510; acyl-CoA thioesterase II: BWI95_11185; acyl-CoA thioesterase: BWI95_17500.
